Organism: Chitinophaga niabensis. Proteins placed by automatic annotation (unreviewed entries).

Member: 3-hydroxyacyl-CoA dehydrogenase (EC 1.1.1.35). Genes: SAMN04488055_5154 (A0A1N6K628)
  a (3S)-3-hydroxyacyl-CoA + NAD(+) = a 3-oxoacyl-CoA + NADH + H(+) [RHEA:22432]

Pathway: fatty acid beta-oxidation (lipid metabolism) in Chitinophaga niabensis.
